MapMan bin: Protein homeostasis > ubiquitin-proteasome system > N-degron pathways > Arg/N-degron pathway > N-terminal modification > cysteine oxidase (PCO)
Species: Elaeis guineensis
Database: MapMan bin assignment (PLAZA 5.0)
Identifier: 19.2.1.2.1.1
Parent bin: Protein homeostasis > ubiquitin-proteasome system > N-degron pathways > Arg/N-degron pathway > N-terminal modification

Genes assigned to this bin (13):
p5.00_sc07484_p0001, p5.00_sc00039_p0009, p5.00_sc00028_p0026, p5.00_sc00039_p0099, p5.00_sc00018_p0208, p5.00_sc00013_p0021, p5.00_sc00049_p0118, p5.00_sc00128_p0007, p5.00_sc00019_p0051, p5.00_sc00065_p0086, p5.00_sc00102_p0004, p5.00_sc00116_p0101, p5.00_sc00001_p0006
